Redox homeostasis > thiol-based redox regulation
Tarenaya hassleriana, MapMan bin assignment (PLAZA 5.0)

Identifier: 10.4
Parent bin: Redox homeostasis
Child terms with annotated genes: Redox homeostasis > thiol-based redox regulation > thioredoxin reductase activities (9); Redox homeostasis > thiol-based redox regulation > peroxiredoxin activities (9); Redox homeostasis > thiol-based redox regulation > thioredoxin activities (34); Redox homeostasis > thiol-based redox regulation > methionine sulfoxide reductase activities (6)

Redox homeostasis > thiol-based redox regulation > thioredoxin reductase activities (9):
THA.LOC104800596, THA.LOC104802064, THA.LOC104804299, THA.LOC104805419, THA.LOC104819368, THA.LOC104819705, THA.LOC104821362, THA.LOC104822811, THA.LOC104824434

Redox homeostasis > thiol-based redox regulation > peroxiredoxin activities (9):
THA.LOC104815073, THA.LOC104821806, THA.LOC104802755, THA.LOC104818807, THA.LOC104826809, THA.LOC104809959, THA.LOC104799074, THA.LOC104815153, THA.LOC104823470

Redox homeostasis > thiol-based redox regulation > thioredoxin activities (34):
- THA.LOC104798563
- THA.LOC104799287
- THA.LOC104801061
- THA.LOC104801506
- THA.LOC104801885
- THA.LOC104802956
- THA.LOC104803219
- THA.LOC104803584
- THA.LOC104803974
- THA.LOC104808018
- THA.LOC104808777
- THA.LOC104809204
- THA.LOC104809517
- THA.LOC104811445
- THA.LOC104811742
- THA.LOC104812033
- THA.LOC104812565
- THA.LOC104813857
- THA.LOC104814155
- THA.LOC104816159
- THA.LOC104816424
- THA.LOC104818318
- THA.LOC104819190
- THA.LOC104819831
- THA.LOC104820341
- THA.LOC104820923
- THA.LOC104821187
- THA.LOC104822188
- THA.LOC104822839
- THA.LOC104823326
- THA.LOC104823646
- THA.LOC104823756
- THA.LOC104826518
- THA.LOC104826732

Redox homeostasis > thiol-based redox regulation > methionine sulfoxide reductase activities (6):
- THA.LOC104801647
- THA.LOC104807489
- THA.LOC104808272
- THA.LOC104810406
- THA.LOC104813040
- THA.LOC104818301
